Organism: Agromyces protaetiae. Proteins placed by automatic annotation (unreviewed entries).

Sub-pathway: L-histidine from 5-phospho-alpha-D-ribose 1-diphosphate
Step 1 of 9: ATP phosphoribosyltransferase (EC 2.4.2.17). Genes: hisG (ET445_11855, A0A4P6FGD4)
  1-(5-phospho-beta-D-ribosyl)-ATP + diphosphate = 5-phospho-alpha-D-ribose 1-diphosphate + ATP [RHEA:18473]
Step 2 of 9: phosphoribosyl-ATP diphosphatase (EC 3.6.1.31). Genes: hisE (ET445_11850, A0A4P6FHC7)
  1-(5-phospho-beta-D-ribosyl)-ATP + H2O = 1-(5-phospho-beta-D-ribosyl)-5'-AMP + diphosphate + H(+) [RHEA:22828]
Step 3 of 9: phosphoribosyl-AMP cyclohydrolase (EC 3.5.4.19); phosphoribosyl-ATP diphosphatase (EC 3.6.1.31). Genes: hisI (ET445_11865, A0A4V0YH95)
  1-(5-phospho-beta-D-ribosyl)-5'-AMP + H2O = 1-(5-phospho-beta-D-ribosyl)-5-[(5-phospho-beta-D-ribosylamino)methylideneamino]imidazole-4-carboxamide [RHEA:20049]
  1-(5-phospho-beta-D-ribosyl)-ATP + H2O = 1-(5-phospho-beta-D-ribosyl)-5'-AMP + diphosphate + H(+) [RHEA:22828]
Step 4 of 9: 1-(5-phosphoribosyl)-5-[(5-phosphoribosylamino)methylideneamino]imidazole-4-carboxamide isomerase (EC 5.3.1.16). Genes: priA (ET445_14195, A0A4P6FGP2)
  1-(5-phospho-beta-D-ribosyl)-5-[(5-phospho-beta-D-ribosylamino)methylideneamino]imidazole-4-carboxamide = 5-[(5-phospho-1-deoxy-D-ribulos-1-ylimino)methylamino]-1-(5-phospho-beta-D-ribosyl)imidazole-4-carboxamide [RHEA:15469]
Step 5 of 9: imidazole glycerol-phosphate synthase (EC 4.3.2.10). Genes: hisF (ET445_11860, A0A4P6FC98)
  5-[(5-phospho-1-deoxy-D-ribulos-1-ylimino)methylamino]-1-(5-phospho-beta-D-ribosyl)imidazole-4-carboxamide + L-glutamine = D-erythro-1-(imidazol-4-yl)glycerol 3-phosphate + 5-amino-1-(5-phospho-beta-D-ribosyl)imidazole-4-carboxamide + L-glutamate + H(+) [RHEA:24793]
Step 5 of 9: imidazole glycerol-phosphate synthase (EC 4.3.2.10); glutaminase (EC 3.5.1.2). Genes: hisH (ET445_14200, A0A4P6FFT4)
  5-[(5-phospho-1-deoxy-D-ribulos-1-ylimino)methylamino]-1-(5-phospho-beta-D-ribosyl)imidazole-4-carboxamide + L-glutamine = D-erythro-1-(imidazol-4-yl)glycerol 3-phosphate + 5-amino-1-(5-phospho-beta-D-ribosyl)imidazole-4-carboxamide + L-glutamate + H(+) [RHEA:24793]
  L-glutamine + H2O = L-glutamate + NH4(+) [RHEA:15889]
Step 6 of 9: imidazoleglycerol-phosphate dehydratase (EC 4.2.1.19). Genes: hisB (ET445_14205, A0A4P6FIN5)
  D-erythro-1-(imidazol-4-yl)glycerol 3-phosphate = 3-(imidazol-4-yl)-2-oxopropyl phosphate + H2O [RHEA:11040]
Step 9 of 9: histidinol dehydrogenase (EC 1.1.1.23). Genes: hisD (ET445_13340, A0A4P6FHY5)
  L-histidinol + 2 NAD(+) + H2O = L-histidine + 2 NADH + 3 H(+) [RHEA:20641]

Pathway: L-histidine biosynthesis (amino-acid biosynthesis) in Agromyces protaetiae.
